Bacterial secretion system - Enterobacter pasteurii
KEGG pathway ept03070
Organism: Enterobacter pasteurii (Prokaryotes > Bacteria > Enterobacteria > Enterobacter)
Projected from a reference pathway through KEGG orthologs, so not all of it need apply to this organism.
Class: Environmental Information Processing > Membrane transport

[Genes]
tolC (HWQ17_16940): outer membrane channel protein TolC [K12340]
HWQ17_00125: type III secretion system needle complex protein [K03221]
HWQ17_00150: EscV/YscV/HrcV family type III secretion system export apparatus protein [K03230]
HWQ17_00175: FliM/FliN family flagellar motor switch protein [K03225]
gspD (HWQ17_05375): type II secretion system secretin GspD [K02453]
gspC (HWQ17_05380): type II secretion system protein GspC [K02452]
gspF (HWQ17_05365): type II secretion system inner membrane protein GspF [K02455]
gspG (HWQ17_05360): type II secretion system major pseudopilin GspG [K02456]
gspH (HWQ17_05355): type II secretion system minor pseudopilin GspH [K02457]
gspI (HWQ17_05350): type II secretion system minor pseudopilin GspI [K02458]
gspJ (HWQ17_05345): type II secretion system minor pseudopilin GspJ [K02459]
gspK (HWQ17_05340): type II secretion system minor pseudopilin GspK [K02460]
HWQ17_05335: type II secretion system protein GspL [K02461]
HWQ17_05330: type II secretion system protein M [K02462]
gspE (HWQ17_05370): type II secretion system ATPase GspE [K02454; EC 7.4.2.8]
HWQ17_05325: prepilin peptidase [K02464; EC 3.4.23.43, 2.1.1.-]
secD (HWQ17_07750): protein translocase subunit SecD [K03072]
secF (HWQ17_07745): protein translocase subunit SecF [K03074]
secE (HWQ17_11875): preprotein translocase subunit SecE [K03073]
secG (HWQ17_16140): preprotein translocase subunit SecG [K03075]
secY (HWQ17_15440): preprotein translocase subunit SecY [K03076]
yajC (HWQ17_07755): preprotein translocase subunit YajC [K03210]
yidC (HWQ17_13315): membrane protein insertase YidC [K03217]
secA (HWQ17_08860): preprotein translocase subunit SecA [K03070; EC 7.4.2.8]
secM (HWQ17_08865): secA regulator SecM [K13301]
ftsY (HWQ17_14765): signal recognition particle-docking protein FtsY [K03110]
secB (HWQ17_12320): protein-export chaperone SecB [K03071]
ffh (HWQ17_19040): signal recognition particle protein [K03106; EC 3.6.5.4]
tatA (HWQ17_12050): Sec-independent protein translocase subunit TatA [K03116]
tatB (HWQ17_12045): Sec-independent protein translocase subunit TatB [K03117]
tatC (HWQ17_12040): Sec-independent protein translocase subunit TatC [K03118]
tatE (HWQ17_06600): twin-arginine translocase subunit TatE [K03425]
tssI (HWQ17_00005): type VI secretion system tip protein VgrG [K11904]
tssI (HWQ17_22880): type VI secretion system tip protein VgrG [K11904]
HWQ17_09860: type VI secretion system tube protein Hcp [K11903]
HWQ17_10225: Hcp family type VI secretion system effector [K11903]
hcp (HWQ17_12840): type VI secretion system tube protein Hcp [K11903]
hcp (HWQ17_16400): type VI secretion system tube protein Hcp [K11903]
HWQ17_22805: type VI secretion system tube protein Hcp [K11903]
tssJ (HWQ17_22750): type VI secretion system lipoprotein TssJ [K11906]
tssM (HWQ17_22765): type VI secretion system membrane subunit TssM [K11891]
HWQ17_09885: DotU family type IV/VI secretion system protein [K11892]
HWQ17_22760: DotU family type VI secretion system protein [K11892]
tssH (HWQ17_22855): type VI secretion system ATPase TssH [K11907]
